# Saccharomyces cerevisiae YJM541

Carbohydrate-active enzymes of this genome, by CAZy family (locus or protein name [GenBank protein]).
Taxonomy ID: 1294314
Lineage: cellular organisms; Eukaryota; Opisthokonta; Fungi; Dikarya; Ascomycota; saccharomyceta; Saccharomycotina; Saccharomycetes; Saccharomycetales; Saccharomycetaceae; Saccharomyces; Saccharomyces cerevisiae
Glycoside Hydrolases (GH) in 51 proteins; GlycosylTransferases (GT) in 67 proteins; Carbohydrate Esterases (CE) in 2 proteins; Auxiliary Activitys (AA) in 6 proteins; Carbohydrate-Binding Modules (CBM) in 15 proteins

GH5 (5): H762_YJM541B00166 [AJQ05021.1]; H762_YJM541I00176 [AJR39583.1]; H762_YJM541O00360 (Spr1) [AJT78463.1]; H762_YJM541D00491 (Exg2) [AJU68595.1]; H762_YJM541L05129 (Exg1) [AJV78920.1]
GH13 (1): H762_YJM541G00550 (Ima1) [AJR83802.1]
GH13+GH133 (1): H762_YJM541P00459 (Gdb1) [AJW22328.1]
GH15 (1): H762_YJM541I00081 (Sga1) [AJR39499.1]
GH16 (3): H762_YJM541G00401 (Skn1) [AJR83667.1]; H762_YJM541G00453 (Crh1) [AJR83711.1]; H762_YJM541P00432 (Kre6) [AJW22303.1]
GH17 (4): H762_YJM541G00542 (Scw4) [AJR83794.1]; H762_YJM541G00227 (Scw11) [AJR83510.1]; H762_YJM541G00545 (Bgl2) [AJR83797.1]; H762_YJM541M00464 (Scw10) [AJS68725.1]
GH18 (1): H762_YJM541D00583 (Cts2) [AJU68678.1]
GH18+CBM19 (1): H762_YJM541L05116 (Cts1) [AJV78907.1]
GH28 (1): H762_YJM541J00326 (Pgu1) [AJR64528.1]
GH31 (1): H762_YJM541B00338 (Rot2) [AJQ05188.1]
GH32 (1): H762_YJM541I00014 (Suc2) [AJR39437.1]
GH37 (2): H762_YJM541B00110 (Nth2) [AJQ04971.1]; H762_YJM541D00238 (Nth1) [AJU68362.1]
GH38 (1): H762_YJM541G00103 (Ams1) [AJR83398.1]
GH47 (3): H762_YJM541J00305 (Mns1) [AJR64507.1]; H762_YJM541H00271 (Mnl1) [AJU29826.1]; H762_YJM541L00118 (Mnl2) [AJV78717.1]
GH63 (1): H762_YJM541G00228 (Cwh41) [AJR83511.1]
GH65 (1): H762_YJM541P00303 (Ath1) [AJW22187.1]
GH72 (3): H762_YJM541M00367 (Gas3) [AJS68633.1]; H762_YJM541O00138 (Gas5) [AJT78265.1]; H762_YJM541O00034 (Gas4) [AJT78169.1]
GH72+CBM43 (2): H762_YJM541M00466 (Gas1) [AJS68727.1]; H762_YJM541L05174 (Gas2) [AJV78954.1]
GH76 (2): H762_YJM541K00176 (Dcw1) [AJS34634.1]; H762_YJM541M00391 (Dfg5) [AJS68657.1]
GH81 (2): H762_YJM541N00394 (Dse4) [AJT07413.1]; H762_YJM541L00198 (Acf2) [AJV78792.1]
GH132 (5): H762_YJM541I00055 (Sim1) [AJR39477.1]; H762_YJM541J00097 (Nca3) [AJR64321.1]; H762_YJM541K00266 (Uth1) [AJS34716.1]; H762_YJM541N00255 (Sun4) [AJT07292.1]; H762_YJM541M00399 [AJS68664.1]
GHnc (5): H762_YJM541B00189 (Ecm33) [AJQ05043.1]; H762_YJM541C00024 (Sps22) [AJQ35818.1]; H762_YJM541M00347 [AJS68614.1]; H762_YJM541D00728 (Sps2) [AJU68817.1]; H762_YJM541D00291 (Pst1) [AJU68410.1]
GT1 (3): H762_YJM541B00182 (Alg14) [AJQ05036.1]; H762_YJM541G00208 (Alg13) [AJR83494.1]; H762_YJM541L05025 (Atg26) [AJV78822.1]
GT2 (5): H762_YJM541B00147 (Chs2) [AJQ05004.1]; H762_YJM541B00132 (Chs3) [AJQ04991.1]; H762_YJM541N00132 (Chs1) [AJT07174.1]; H762_YJM541P00053 (Alg5) [AJW21948.1]; H762_YJM541P00458 (Dpm1) [AJW22327.1]
GT3 (2): H762_YJM541F00083 (Gsy1) [AJU36868.1]; H762_YJM541L05089 (Gsy2) [AJV78881.1]
GT4 (3): H762_YJM541G00191 (Alg2) [AJR83479.1]; H762_YJM541N00272 (Alg11) [AJT07307.1]; H762_YJM541P00105 (Spt14) [AJW21998.1]
GT8 (2): H762_YJM541J00076 (Glg2) [AJR64300.1]; H762_YJM541O00488 (Gnt1) [AJT78582.1]
GT15 (9): H762_YJM541B00316 (Ktr3) [AJQ05168.1]; H762_YJM541B00308 (Ktr4) [AJQ05160.1]; H762_YJM541I00096 (Ktr7) [AJR39512.1]; H762_YJM541J00074 (Yur1) [AJR64298.1]; H762_YJM541K00284 (Ktr2) [AJS34733.1]; H762_YJM541N00295 (Ktr5) [AJT07326.1]; H762_YJM541O00271 (Ktr1) [AJT78381.1]; H762_YJM541D00691 (Kre2) [AJU68782.1]; H762_YJM541P00226 (Ktr6) [AJW22114.1]
GT20 (4): H762_YJM541B00236 (Tps1) [AJQ05088.1]; H762_YJM541M00417 (Tps3) [AJS68680.1]; H762_YJM541M00034 (Tsl1) [AJS68338.1]; H762_YJM541D00312 (Tps2) [AJU68429.1]
GT22 (4): H762_YJM541G00115 (Gpi10) [AJR83410.1]; H762_YJM541N00354 (Alg12) [AJT07379.1]; H762_YJM541N00109 (Alg9) [AJT07151.1]; H762_YJM541O00318 (Smp3) [AJT78423.1]
GT24 (1): H762_YJM541O00501 (Kre5) [AJT78595.1]
GT32 (4): H762_YJM541B00270 (Csh1) [AJQ05122.1]; H762_YJM541J00251 (Hoc1) [AJR64458.1]; H762_YJM541G00217 (Och1) [AJR83501.1]; H762_YJM541P00222 (Sur1) [AJW22111.1]
GT33 (1): H762_YJM541B00222 (Alg1) [AJQ05074.1]
GT34 (2): H762_YJM541J00033 (Mnn11) [AJR64260.1]; H762_YJM541D00475 (Mnn10) [AJU68579.1]
GT35 (1): H762_YJM541P00435 (Gph1) [AJW22305.1]
GT39 (7): H762_YJM541A00041 (Pmt2) [AJO93389.1]; H762_YJM541J00318 (Pmt4) [AJR64520.1]; H762_YJM541G00463 (Pmt6) [AJR83720.1]; H762_YJM541O00489 (Pmt3) [AJT78583.1]; H762_YJM541D00535 [AJU68635.1]; H762_YJM541D00148 (Pmt5) [AJU68280.1]; H762_YJM541D00147 (Pmt1) [AJU68279.1]
GT48 (3): H762_YJM541G00287 (Gsc2) [AJR83566.1]; H762_YJM541M00465 (Fks3) [AJS68726.1]; H762_YJM541L05173 (Fks1) [AJV78953.1]
GT50 (1): H762_YJM541J00194 (Gpi14) [AJR64408.1]
GT57 (2): H762_YJM541O00172 (Alg6) [AJT78294.1]; H762_YJM541O00239 (Alg8) [AJT78352.1]
GT58 (1): H762_YJM541B00027 (Alg3) [AJQ04893.1]
GT59 (1): H762_YJM541G00493 (Die2) [AJR83747.1]
GT62 (3): H762_YJM541M00017 (Van1) [AJS68323.1]; H762_YJM541E00039 (Anp1) [AJV36560.1]; H762_YJM541P00229 (Mnn9) [AJW22117.1]
GT66 (1): H762_YJM541G00232 (Stt3) [AJR83515.1]
GT71 (6): H762_YJM541B00124 (Mnn2) [AJQ04983.1]; H762_YJM541I00153 (Mnt3) [AJR39563.1]; H762_YJM541J00030 (Mnn5) [AJR64257.1]; H762_YJM541G00003 (Mnt2) [AJR83305.1]; H762_YJM541N00387 (Mnt4) [AJT07408.1]; H762_YJM541E00079 (Mnn1) [AJV36593.1]
GT76 (1): H762_YJM541B00113 (Gpi18) [AJQ04974.1]
CE4 (2): H762_YJM541L05137 (Cda1) [AJV78925.1]; H762_YJM541L05139 (Cda2) [AJV78927.1]
AA1 (3): H762_YJM541M00201 (Fet3) [AJS68481.1]; H762_YJM541F00019 (Fet5) [AJU36816.1]; H762_YJM541D00713 (Gmc1) [AJU68804.1]
AA6 (3): H762_YJM541B00161 (Rfs1) [AJQ05017.1]; H762_YJM541C00069 (Ycp4) [AJQ35858.1]; H762_YJM541D00267 (Pst2) [AJU68390.1]
CBM18+GH16 (2): H762_YJM541E00035 (Utr2) [AJV36556.1]; H762_YJM541L05047 (Crr1) [AJV78844.1]
CBM21 (4): H762_YJM541I00122 (Pig2) [AJR39535.1]; H762_YJM541O00347 (Gac1) [AJT78451.1]; H762_YJM541E00143 (Gip2) [AJV36650.1]; H762_YJM541L05105 (Pig1) [AJV78896.1]
CBM48 (5): H762_YJM541G00050 (Sip2) [AJR83351.1]; H762_YJM541N00149 (Mdg1) [AJT07190.1]; H762_YJM541H00211 (Crp1) [AJU29770.1]; H762_YJM541E00111 (Gal83) [AJV36622.1]; H762_YJM541P00094 (Uip4) [AJW21988.1]
CBM48+GH13 (1): H762_YJM541E00068 (Glc3) [AJV36584.1]